D-ribose degradation in Paeniglutamicibacter cryotolerans

Class: Carbohydrate metabolism. Proteins placed by automatic annotation (unreviewed entries).

Sub-pathway: D-ribose 5-phosphate from beta-D-ribopyranose
Step 2 of 2: ribokinase (EC 2.7.1.15). Genes: rbsK (E9229_003224, A0A839QM76)
  D-ribose + ATP = D-ribose 5-phosphate + ADP + H(+) [RHEA:13697]
